Steroid biosynthesis - Thunnus thynnus (Atlantic bluefin tuna)
KEGG pathway tty00100
Organism: Thunnus thynnus (Atlantic bluefin tuna) (Eukaryotes > Animals > Fishes > other Teleostei)
Derived from the reference map by orthology, which does not show that the pathway is active here.
Class: Metabolism > Lipid metabolism

Cholecalciferol biosynthesis (module M00103, complete in this genome):
(1) 7-Dehydrocholesterol => Vitamin D3. 7-Dehydrocholesterol + hn <=> Vitamin D3 (R03311). Non-enzymatic.
(2) Vitamin D3 => Calcidiol. Calcidiol + [Oxidized NADPH---hemoprotein reductase] + H2O <=> Vitamin D3 + [Reduced NADPH---hemoprotein reductase] + Oxygen (R03611, EC 1.14.14.24). Catalysed by vitamin D 25-hydroxylase: cyp2r1 (137182048).
(3) Calcidiol => Calcitriol. Calcidiol + 2 Reduced adrenal ferredoxin + 2 H+ + Oxygen <=> Calcitriol + Oxidized adrenal ferredoxin + H2O (R03610, EC 1.14.15.18). Catalysed by calcidiol 1-monooxygenase (25-hydroxyvitamin D3 1alpha-hydroxylase): cyp27b1 (137181714).

Cholesterol biosynthesis, FPP => cholesterol (module M00101, partly present):
(1) trans,trans-Farnesyl diphosphate => Presqualene diphosphate. 2 trans,trans-Farnesyl diphosphate <=> Diphosphate + Presqualene diphosphate (R00702, EC 2.5.1.21). Catalysed by farnesyl-diphosphate farnesyltransferase: fdft1 (137169837).
(2) Presqualene diphosphate => Squalene. Presqualene diphosphate + NADPH + H+ <=> Diphosphate + Squalene + NADP+ (R02872, EC 2.5.1.21). Catalysed by farnesyl-diphosphate farnesyltransferase: fdft1.
(3) Squalene => (S)-2,3-Epoxysqualene. Squalene + Oxygen + [Reduced NADPH---hemoprotein reductase] <=> (S)-2,3-Epoxysqualene + [Oxidized NADPH---hemoprotein reductase] + H2O (R02874, EC 1.14.14.17). Catalysed by squalene monooxygenase: sqlea (137191900).
(4) (S)-2,3-Epoxysqualene <=> Lanosterol (R03199, EC 5.4.99.7). Catalysed by lanosterol synthase: lss (137192376).
(5) Lanosterol => 4,4-Dimethyl-5alpha-cholesta-8,14,24-trien-3beta-ol. Lanosterol + 3 [Reduced NADPH---hemoprotein reductase] + 3 Oxygen <=> 4,4-Dimethyl-5alpha-cholesta-8,14,24-trien-3beta-ol + Formate + 3 [Oxidized NADPH---hemoprotein reductase] + 4 H2O (R05640, EC 1.14.14.154). Catalysed by sterol 14alpha-demethylase: cyp51a1 (137198866).
(6) 4,4-Dimethyl-5alpha-cholesta-8,14,24-trien-3beta-ol => 14-Demethyllanosterol. 14-Demethyllanosterol + NADP+ <=> 4,4-Dimethyl-5alpha-cholesta-8,14,24-trien-3beta-ol + NADPH + H+ (R05639, EC 1.3.1.70). Catalysed by Delta14-sterol reductase: tm7sf2 (137195324); Delta14-sterol reductase (lamin-B receptor): lbr (137169037).
(7) 14-Demethyllanosterol => 4alpha-Methylzymosterol-4-carboxylate. 14-Demethyllanosterol + 6 Ferrocytochrome b5 + 3 Oxygen + 6 H+ <=> 4alpha-Methylzymosterol-4-carboxylate + 6 Ferricytochrome b5 + 4 H2O (R07509, EC 1.14.18.9). Catalysed by methylsterol monooxygenase: msmo1 (137179938).
(8) 4alpha-Methylzymosterol-4-carboxylate => 3-Keto-4-methylzymosterol. 4alpha-Methylzymosterol-4-carboxylate + NADP+ <=> 3-Keto-4-methylzymosterol + NADPH + H+ + CO2 (R07494, EC 1.1.1.170). Catalysed by sterol-4alpha-carboxylate 3-dehydrogenase (decarboxylating): nsdhl (137189212).
(9) 3-Keto-4-methylzymosterol => 4alpha-Methylzymosterol. 3-Keto-4-methylzymosterol + NADPH + H+ <=> 4alpha-Methylzymosterol + NADP+ (R07495, EC 1.1.1.270). Catalysed by 17beta-estradiol 17-dehydrogenase / 3beta-hydroxysteroid 3-dehydrogenase: hsd17b7 (137188040), 137193864.
(10) 4alpha-Methylzymosterol => 4alpha-Carboxy-5alpha-cholesta-8,24-dien-3beta-ol. 4alpha-Methylzymosterol + 6 Ferrocytochrome b5 + 3 Oxygen + 6 H+ <=> 4alpha-Carboxy-5alpha-cholesta-8,24-dien-3beta-ol + 6 Ferricytochrome b5 + 4 H2O (R12403, EC 1.14.18.9). Catalysed by methylsterol monooxygenase: msmo1.
(11) 4alpha-Carboxy-5alpha-cholesta-8,24-dien-3beta-ol => Zymosterone. 4alpha-Carboxy-5alpha-cholesta-8,24-dien-3beta-ol + NADP+ <=> Zymosterone + NADPH + H+ + CO2 (R12404, EC 1.1.1.170). Catalysed by sterol-4alpha-carboxylate 3-dehydrogenase (decarboxylating): nsdhl.
(12) Zymosterone => Zymosterol. Zymosterone + NADPH + H+ <=> Zymosterol + NADP+ (R12405, EC 1.1.1.270). Catalysed by 17beta-estradiol 17-dehydrogenase / 3beta-hydroxysteroid 3-dehydrogenase: hsd17b7, 137193864.
(13) Zymosterol <=> 5alpha-Cholest-8-en-3beta-ol. Zymosterol + NADPH + H+ <=> 5alpha-Cholest-8-en-3beta-ol + NADP+ (R07498, EC 1.3.1.72). Catalysed by Delta24-sterol reductase: dhcr24 (137188097).
(14) 5alpha-Cholest-8-en-3beta-ol => Lathosterol. Lathosterol <=> 5alpha-Cholest-8-en-3beta-ol (R03353, EC 5.3.3.5). Catalysed by cholestenol Delta-isomerase: ebp (137184535).
(15) Lathosterol => 7-Dehydrocholesterol. Reaction R07215. No gene is listed for this step.
(16) 7-Dehydrocholesterol => Cholesterol. Cholesterol + NAD+ <=> 7-Dehydrocholesterol + NADH + H+ (R01451, EC 1.3.1.21). Catalysed by 7-dehydrocholesterol reductase: dhcr7 (137187386). Alternatively: Cholesterol + NADP+ <=> 7-Dehydrocholesterol + NADPH + H+ (R01456, EC 1.3.1.21). Catalysed by 7-dehydrocholesterol reductase: dhcr7.

Further reactions:
- Obtusifoliol => 4alpha-Methyl-5alpha-ergosta-8,14,24(28)-trien-3beta-ol. Obtusifoliol + 3 [Reduced NADPH---hemoprotein reductase] + 3 Oxygen <=> 4alpha-Methyl-5alpha-ergosta-8,14,24(28)-trien-3beta-ol + Formate + 3 [Oxidized NADPH---hemoprotein reductase] + 4 H2O (R05731, EC 1.14.14.154). Catalysed by sterol 14alpha-demethylase: cyp51a1.
- 4alpha-Methyl-5alpha-ergosta-8,14,24(28)-trien-3beta-ol => 4alpha-Methylfecosterol. 4alpha-Methyl-5alpha-ergosta-8,14,24(28)-trien-3beta-ol + NADPH + H+ <=> 4alpha-Methylfecosterol + NADP+ (R07483, EC 1.3.1.70). Catalysed by Delta14-sterol reductase: tm7sf2.
- 4alpha-Methylfecosterol <=> 24-Methylenelophenol (R07484, EC 5.3.3.5). Catalysed by cholestenol Delta-isomerase: ebp.
- 5-Dehydroavenasterol <=> Isofucosterol (R07487, EC 1.3.1.21). Catalysed by 7-dehydrocholesterol reductase: dhcr7.
- Isofucosterol => beta-Sitosterol. Isofucosterol + NADPH + H+ <=> beta-Sitosterol + NADP+ (R07488, EC 1.3.1.-). Catalysed by Delta24-sterol reductase: dhcr24.
- 5-Dehydroepisterol <=> 24-Methylenecholesterol (R07492, EC 1.3.1.21). Catalysed by 7-dehydrocholesterol reductase: dhcr7.
- 24-Methylenecholesterol => Campesterol. 24-Methylenecholesterol + NADPH + H+ <=> Campesterol + NADP+ (R07493, EC 1.3.1.-). Catalysed by Delta24-sterol reductase: dhcr24.
- 24-Methylenecholesterol => 24-epi-Campesterol. 24-Methylenecholesterol + NADPH + H+ <=> 24-epi-Campesterol + NADP+ (R11096, EC 1.3.1.-). Catalysed by Delta24-sterol reductase: dhcr24.
- Lanosterol <=> 24,25-Dihydrolanosterol. Lanosterol + NADPH + H+ <=> 24,25-Dihydrolanosterol + NADP+ (R03689, EC 1.3.1.72). Catalysed by Delta24-sterol reductase: dhcr24.
- Lanosterol => 4,4-Dimethyl-5alpha-cholesta-8,14,24-trien-3beta-ol. Lanosterol + 6 Reduced ferredoxin + 6 H+ + 3 Oxygen <=> 4,4-Dimethyl-5alpha-cholesta-8,14,24-trien-3beta-ol + Formate + 6 Oxidized ferredoxin + 4 H2O (R12323, EC 1.14.15.36). Catalysed by sterol 14alpha-demethylase: cyp51a1.
- 14-Demethyllanosterol <=> 4,4-Dimethyl-5alpha-cholesta-8-en-3beta-ol. 14-Demethyllanosterol + NADPH + H+ <=> 4,4-Dimethyl-5alpha-cholesta-8-en-3beta-ol + NADP+ (R07499, EC 1.3.1.72). Catalysed by Delta24-sterol reductase: dhcr24.
- Zymosterol <=> 5alpha-Cholesta-7,24-dien-3beta-ol (R04804, EC 5.3.3.5). Catalysed by cholestenol Delta-isomerase: ebp.
- 7-Dehydrodesmosterol <=> 7-Dehydrocholesterol. 7-Dehydrodesmosterol + NADPH + H+ <=> 7-Dehydrocholesterol + NADP+ (R07507, EC 1.3.1.72). Catalysed by Delta24-sterol reductase: dhcr24.
- Lathosterol <=> 5alpha-Cholesta-7,24-dien-3beta-ol. Lathosterol + NADP+ <=> 5alpha-Cholesta-7,24-dien-3beta-ol + NADPH + H+ (R05703, EC 1.3.1.72). Catalysed by Delta24-sterol reductase: dhcr24.
- Cholesterol <=> Desmosterol. Cholesterol + NADP+ <=> Desmosterol + H+ + NADPH (R01457, EC 1.3.1.72). Catalysed by Delta24-sterol reductase: dhcr24.
- Cholesterol ester => Cholesterol. Cholesterol ester + H2O <=> Cholesterol + Fatty acid (R01462, EC 3.1.1.13). Catalysed by lysosomal acid lipase/cholesteryl ester hydrolase: lipf (137172725); bile salt-stimulated lipase: 137170885, cel.2 (137170886).
- Calcidiol => Secalciferol. Calcidiol + 2 Reduced adrenal ferredoxin + 2 H+ + Oxygen <=> Secalciferol + 2 Oxidized adrenal ferredoxin + H2O (R09516, EC 1.14.15.16). Catalysed by vitamin D3 24-hydroxylase: cyp24a1 (137180797).
- Calcitriol => Calcitetrol. Calcitriol + 2 Reduced adrenal ferredoxin + 2 H+ + Oxygen <=> Calcitetrol + 2 Oxidized adrenal ferredoxin + H2O (R09515, EC 1.14.15.16). Catalysed by vitamin D3 24-hydroxylase: cyp24a1.

Modules complete in this genome:
- Cholecalciferol biosynthesis (M00103)
